# KEGG_BETA-1,4-MANNOSYLTRANSFERASE

Organism: Populus trichocarpa
Source: PlantGSEA

beta-1,4-mannosyltransferase

Genes (1):
- Potri.001G394300
